Organism: Zea mays CML52
Source: MaizeGDB_E2P2_CML52 E2P2 pathway table (computationally predicted pathway/genome database)

Reaction steps:
1. all-trans-nonaprenyl diphosphate + 4-hydroxybenzoate => 3-nonaprenyl-4-hydroxybenzoate + diphosphate (EC 2.5.1.39)
   enzyme: 4-hydroxybenzoate polyprenyltransferase, encoded by Zm00019ab180500
2. 3-nonaprenyl-4-hydroxybenzoate + dioxygen + NADPH + H+ => 3,4-dihydroxy-5-all-trans-nonaprenylbenzoate + H2O + NADP+ (EC 1.14.13)
   no enzyme is linked to this step in the database
3. S-adenosyl-L-methionine + 3,4-dihydroxy-5-all-trans-nonaprenylbenzoate => H+ + 3-methoxy-4-hydroxy-5-all-trans-nonaprenylbenzoate + S-adenosyl-L-homocysteine (EC 2.1.1.114)
   enzyme: polyprenyldihydroxybenzoate methyltransferase, encoded by Zm00019ab335390, Zm00019ab335420, Zm00019ab335430, Zm00019ab335450, Zm00019ab335470, Zm00019ab335480, Zm00019ab335610, Zm00019ab364300
4. H+ + 3-methoxy-4-hydroxy-5-all-trans-nonaprenylbenzoate => 2-methoxy-6-(all-trans-nonaprenyl)phenol + CO2 (EC 4.1.1)
   no enzyme is linked to this step in the database
5. 2-methoxy-6-(all-trans-nonaprenyl)phenol + dioxygen + a reduced two electron carrier => 2-methoxy-6-all trans-nonaprenyl-1,4-benzoquinol + H2O + an oxidized electron carrier (EC 1.14.18)
   no enzyme is linked to this step in the database
6. S-adenosyl-L-methionine + 2-methoxy-6-all trans-nonaprenyl-1,4-benzoquinol => H+ + 6-methoxy-3-methyl-2-all-trans-nonaprenyl-1,4-benzoquinol + S-adenosyl-L-homocysteine (EC 2.1.1.201)
   enzyme: 2-methoxy-6-polyprenyl-1,4-benzoquinol methylase, encoded by Zm00019ab217360, Zm00019ab239880, Zm00019ab349580, Zm00019ab384500, Zm00019ab439510
7. 6-methoxy-3-methyl-2-all-trans-nonaprenyl-1,4-benzoquinol + dioxygen + a reduced two electron carrier => 3-demethylubiquinol-9 + H2O + an oxidized electron carrier (EC 1.14.99)
   no enzyme is linked to this step in the database
8. S-adenosyl-L-methionine + 3-demethylubiquinol-9 => H+ + ubiquinol-9 + S-adenosyl-L-homocysteine (EC 2.1.1.64)
   enzyme: 3-demethylubiquinol 3-O-methyltransferase, encoded by Zm00019ab335390, Zm00019ab335420, Zm00019ab335430, Zm00019ab335450, Zm00019ab335470, Zm00019ab335480, Zm00019ab335610, Zm00019ab364300

Genes (14): Zm00019ab180500, Zm00019ab335390, Zm00019ab335420, Zm00019ab335430, Zm00019ab335450, Zm00019ab335470, Zm00019ab335480, Zm00019ab335610, Zm00019ab364300, Zm00019ab217360, Zm00019ab239880, Zm00019ab349580, Zm00019ab384500, Zm00019ab439510

The pathway described above is: ubiquinol-9 biosynthesis (eukaryotic)

Identifier: PWY-5871
Synonyms: Q9 biosynthesis; ubiquinone-9 biosynthesis (eukaryotic)
Pathway class: Ubiquinol Biosynthesis
Evidence in the reference record: experimental
References: PMID 4338233, 4378394, 15784989, 12437513

Summary (from the reference record of this pathway):
General Information: In plants, the major prenylquinones are plastoquinone and ubiquinone. Although both prenylquinones share the structural feature of the trans-polyprenyl tail attached to a benzoquinone skeleton, their subcellular localization and biochemical roles are distinct. Ubiquinone exists in the inner membrane of the mitochondrion, and transfers electrons from the NADH dehydrogenase complex to the cytochrome b-c1 complex in the respiratory chain reaction (see aerobic respiration I (cytochrome c)). In addition to their function in electron transfer, both plasto- and ubiquinone, in reduced form, are involved in antioxidant activity [PMID 2352956, 7503545]. Although ubiquinone-9 is known to be synthesized in Arabidopsis very little is known concerning the different biosynthetic steps involved. The pathway presented here is based on a eukaryotic ubiquinone-9 biosynthesis pathway that has been studied in other organisms. General Background Ubiquinone (also known as coenzyme Q) is an isoprenoid quinone that functions as an electron carrier in membranes. In eukaryotes ubiquinone is found mostly within the inner mitochondrial membrane, where it functions in respiratory electron transport, transferring two electrons from either complex I (NADH dehydrogenase) or complex II (succinate-ubiquinone reductase) to complex III (bc1 complex). The quinone nucleus of ubiquinone is derived directly from 4-hydroxybenzoate, while the isoprenoid subunits of the polyisoprenoid tail are synthesized via the methylerythritol phosphate pathway I, which feeds isoprene units into the Polyprenyl Biosynthesis pathways. The number of isoprenoid subunits in the ubiquinone side chain vary in different species. For example, Saccharomyces cerevisiae S288c has 6 such subunits, Escherichia coli K12 has 8, rat and mouse have 9, and Homo sapiens has 10. The ubiquinones are often named according to the number of carbons in the side chain (e.g. ubi-30) or the number of isoprenoid subunits (e.g. Q-10). Following addition of the polyprenyl tail, the product (4-hydroxy-3-polyprenylbenzoate), is processed in three steps, namely decarboxylation, oxidation, and methylation. The prokaryotic and eukaryotic pathways differ in the order of these steps: in eukaryotes the compound is oxidized and methylated prior to decarboxylation; in prokaryotes the compound is first decarboxylated, followed by oxidation and methylation. The ubiquinone biosynthesis pathway has been elucidated primarily by the use of mutant strains that accumulate pathway intermediates; some of the enzymes in this pathway have not been biochemically characterized. About This Pathway ubiquinone-9 (Q-9) has been reported in different types of eukaryotic organisms. It is the only quinone found in many animals, including the common mammals mouse (Mus musculus) and rat (Rattus norvegicus), the fish Sander vitreus (walleye), the worm Caenorhabditis elegans [PMID 17482885], and certain insects, such as the house fly (Musca domestica) and the cabbage white butterfly Pieris rapae [PMID 13673033]. Q-9 is also synthesized by several fungal species. It has been found in the Basidiomycota species Puccinia coronata avenae f. sp. avenae, Pucciniastrum boehmeriae and Melampsora epitea, and the Ascomycota species Cyberlindnera jadinii [PMID 13673033] and Yarrowia lipolytica [PMID 3983092]. A recent study of the distribution of quinones in fungi belonging to the Eurotiales, Onygenales, and related genera, found that organisms belonging to the genus Thermoascus and Ascosphaera, as well as members of the Arthrodermataceae family, contain Q-9 [PMID 10768477]. In addition, Q-9 is found in plants, including Arabidopsis thaliana [PMID 12437513, 15784989] and in algae, including at least green algae (Cladophora) and brown algae [PMID 13673033]. For discussion of prokaryotic ubiquinone-9 biosynthesis, see the corresponding ubiquinone-9 biosynthesis (prokaryotic) pathway in MetaCyc.
